MapMan bin: Cell cycle organisation > organellar DNA replication > DNA recombination > recombination mediator (RAD52)
Species: Hordeum vulgare
Database: MapMan bin assignment (PLAZA 5.0)
Identifier: 13.5.7.2
Parent bin: Cell cycle organisation > organellar DNA replication > DNA recombination

Genes assigned to this bin (3):
- Horvu_MOREX_5H01G733600
- Horvu_MOREX_3H01G500000
- Horvu_MOREX_5H01G457800
